One subsystem of EMBL GEMs Bacillus bataviensis LMG 21833, a genome-scale metabolic model of Bacillus bataviensis LMG 21833: 6 reactions and 7 genes.
The model file names no subsystems; reactions are grouped by the subsystem or pathway that their identifiers have in BiGG, VMH, KEGG or MetaCyc, so a group may be only a fragment of its pathway.

reaction | equation | compartment | EC | gene rule | PMID
Acetyl CoA C acyltransferase  decanoyl CoA | Acetyl-CoA + Decanoyl CoA ⇌ 3-Oxododecanoyl-CoA + CoA | cytosol | 2.3.1.16 | WP_007088107.1 | -
Acetyl CoA C acyltransferase  dodecanoyl CoA | Acetyl-CoA + Dodecanoyl CoA n C120CoA ⇌ 3-Oxotetradecanoyl-CoA + CoA | cytosol | - | WP_007088107.1 | -
Acyl CoA dehydrogenase  2 methylbutnoyl CoA | O2 + 2 2-Methylbutanoyl-CoA → 2 H2O + 2 Trans-2-Methylbut-2-enoyl-CoA | cytosol | 1.3.99.2 | WP_007085911.1 or WP_007087587.1 or WP_007088108.1 | -
Acyl CoA dehydrogenase  decanoyl CoA | NAD+ + Decanoyl CoA ⇌ Trans-Dec-2-enoyl-CoA + H+ + NADH | cytosol | 1.1.1, 1.3.99.3 | WP_007087454.1 or WP_007087455.1 | -
Acyl CoA dehydrogenase  dodecanoyl CoA | NAD+ + Dodecanoyl CoA n C120CoA ⇌ H+ + NADH + Trans Dodec 2 enoyl CoA | cytosol | - | WP_007087454.1 or WP_007087455.1 | -
3 hydroxyacyl CoA dehydrogenase | NAD+ + 3-Hydroxy-2-methylpropanoate → H+ + NADH + S Methylmalonate semialdehyde | cytosol | - | WP_040347534.1 | -

Genes: WP_007088107.1, WP_007085911.1, WP_007087587.1, WP_007088108.1, WP_007087454.1, WP_007087455.1, WP_040347534.1

Subsystem: Lipids